Organism: Alkalitalea saponilacus. Proteins placed by automatic annotation (unreviewed entries).

Member: glucose-6-phosphate isomerase (EC 5.3.1.9). Genes: pgi (SAMN03080601_00045, A0A1T5A2A5)
  alpha-D-glucose 6-phosphate = beta-D-fructose 6-phosphate [RHEA:11816]
Member: triose-phosphate isomerase (EC 5.3.1.1). Genes: tpiA (SAMN03080601_02144, A0A1T5H8U5)
  D-glyceraldehyde 3-phosphate = dihydroxyacetone phosphate [RHEA:18585]

Pathway: gluconeogenesis (carbohydrate biosynthesis) in Alkalitalea saponilacus.
